One subsystem of EMBL GEMs Burkholderia mallei ATCC 23344, a genome-scale metabolic model of Burkholderia mallei ATCC 23344: 40 reactions and 40 genes.
The model file names no subsystems; reactions are grouped by the subsystem or pathway that their identifiers have in BiGG, VMH, KEGG or MetaCyc, so a group may be only a fragment of its pathway.

reaction | equation | compartment | EC | gene rule | PMID
Arsenate reductase | Arsenate + 2 Reduced glutathione => Arsenite + Oxidized glutathione + H2O | cytosol | 1.20.4.1 | YP_106620.1 | -
Chloride transport out via proton antiport (2:1) (periplasm) | H+ [cytosol] + 2 Chloride [periplasm] => 2 Chloride [cytosol] + H+ [periplasm] | several | - | YP_102681.1 or YP_103681.1 or YP_105368.1 | -
Cobalt (Co+2) transport out via proton antiport (periplasm) | Co2+ [cytosol] + H+ [periplasm] => H+ [cytosol] + Co2+ [periplasm] | several | - | YP_104413.1 | -
Cuprous Oxidase (Cu+1) | 4 Cu+ + 4 H+ + O2 => 4 Cu2+ + 2 H2O | periplasm | 1.16.3 | YP_102290.1 | -
Copper transport in via permease (no H+) | Cu2+ [periplasm] => Cu2+ [cytosol] | several | - | - | -
Copper (Cu+2) ABC transporter (periplasm) | ATP [cytosol] + Cu2+ [cytosol] + H2O [cytosol] => ADP [cytosol] + H+ [cytosol] + Phosphate [cytosol] + Cu2+ [periplasm] | several | 3.6.3.4 | YP_106398.1 | -
FMNH2-dependent monooxygenase | Reduced FMN + Isethionic acid + O2 => FMN + Glycolaldehyde + H+ + H2O + Sulfite | cytosol | 1.14.14.5 | YP_102915.1 | -
FMNH2-dependent monooxygenase (methanesulfonate) | Reduced FMN + Methanesulfonate + O2 => Formaldehyde + FMN + H+ + H2O + Sulfite | cytosol | 1.14.14.5 | YP_102915.1 | -
FMNH2-dependent monooxygenase (ethanesulfonate) | Ethanesulfonate + Reduced FMN + O2 => Acetaldehyde + FMN + H+ + H2O + Sulfite | cytosol | - | YP_102915.1 | -
FMNH2-dependent monooxygenase (butanesulfonate) | Butanesulfonate + Reduced FMN + O2 => Butanal + FMN + H+ + H2O + Sulfite | cytosol | 1.14.14.5 | YP_102915.1 | -
FMNH2-dependent monooxygenase (sulfoacetate) | Reduced FMN + O2 + Sulfoacetate => FMN + Glyoxylate + H+ + H2O + Sulfite | cytosol | - | YP_102915.1 | -
Fe-enterobactin transport via ABC system (periplasm) | ATP [cytosol] + H2O [cytosol] + Fe-enterobactin [periplasm] => ADP [cytosol] + Fe-enterobactin [cytosol] + H+ [cytosol] + Phosphate [cytosol] | several | 3.6.3.34 | - | -
Enterochelin Esterase (Fe containing) | Fe-enterobactin + 3 H2O => 3 2,3-dihydroxybenzoylserine + Fe3+ + 3 H+ | cytosol | - | - | -
Fe-enterobactin reduction (Fe(III)-unloading) | 2 Fe-enterobactin + Reduced FMN => 2 Enterochelin + 2 Fe2+ + FMN + 2 H+ | cytosol | - | - | -
Glycosyl transferase | Enterochelin + UDPglucose => H+ + UDP + Enterobactin monoglycosylated | cytosol | - | YP_105232.1 or YP_105607.1 | -
Glycosyl transferase | UDPglucose + Enterobactin monoglycosylated => H+ + UDP + Salmochelin-S4 | cytosol | - | YP_105232.1 or YP_105607.1 | -
Iron (Fe+2) transport out via proton antiport (periplasm) | Fe2+ [cytosol] + H+ [periplasm] => H+ [cytosol] + Fe2+ [periplasm] | several | - | YP_104413.1 | -
Iron (II) transport via ABC system (periplasm) | ATP [cytosol] + H2O [cytosol] + Fe2+ [periplasm] => ADP [cytosol] + Fe2+ [cytosol] + H+ [cytosol] + Phosphate [cytosol] | several | - | YP_102136.1 or YP_102340.1 or YP_104067.1 | -
Iron (II) transport in via proton symport (periplasm) | Fe2+ [periplasm] + H+ [periplasm] => Fe2+ [cytosol] + H+ [cytosol] | several | - | YP_105888.1 | -
Ferroxidase | 4 Fe2+ + 4 H+ + O2 => 4 Fe3+ + 2 H2O | periplasm | 1.16.3.1 | YP_102290.1 | -
Iron (III) transport via ABC system (periplasm to cytoplasm) | ATP [cytosol] + H2O [cytosol] + Fe3+ [periplasm] => ADP [cytosol] + Fe3+ [cytosol] + H+ [cytosol] + Phosphate [cytosol] | several | 3.6.3.30 | YP_103391.1 and YP_103392.1 and YP_105786.1 | -
Enterochelin transport (secretion periplasm) | Enterochelin [periplasm] + H+ [periplasm] => H+ [cytosol] + Enterochelin [extracellular space] | several | - | YP_102543.1 or YP_105671.1 | -
Magnesium (Mg+2) ABC transporter (ubtake, periplasm) | ATP [cytosol] + H2O [cytosol] + Magnesium [periplasm] => ADP [cytosol] + H+ [cytosol] + Magnesium [cytosol] + Phosphate [cytosol] | several | 3.6.3.2 | YP_105882.1 or YP_105960.1 | -
Manganese (Mn+2) transport out via proton antiport (periplasm) | Mn2+ [cytosol] + H+ [periplasm] => H+ [cytosol] + Mn2+ [periplasm] | several | - | YP_104413.1 | -
Molybdate transport via ABC system (periplasm) | ATP [cytosol] + H2O [cytosol] + Molybdate [periplasm] => ADP [cytosol] + H+ [cytosol] + Molybdate [cytosol] + Phosphate [cytosol] | several | 3.6.3.29 | YP_102887.1 and YP_102888.1 and YP_102889.1 and YP_105557.1 | -
Sodium transport out via proton antiport (cytoplasm to periplasm) | Sodium [cytosol] + H+ [periplasm] => H+ [cytosol] + Sodium [periplasm] | several | - | YP_103709.1 or YP_105070.1 or YP_105850.1 or YP_106333.1 | -
Ammonia reversible transport (periplasm) | Ammonium [periplasm] <=> Ammonium [cytosol] | several | - | YP_104693.1 (can also be spontaneous) | -
Nitrate transport in via nitrite antiport (periplasm) | Nitrite [cytosol] + Nitrate [periplasm] => Nitrate [cytosol] + Nitrite [periplasm] | several | - | YP_103349.1 | -
NO transport (diffusion) | Nitric oxide [periplasm] <=> Nitric oxide [cytosol] | several | - | none (spontaneous) | -
O2 transport via diffusion (periplasm) | O2 [periplasm] <=> O2 [cytosol] | several | - | none (spontaneous) | -
Phosphate reversible transport via symport (periplasm) | H+ [periplasm] + Phosphate [periplasm] <=> H+ [cytosol] + Phosphate [cytosol] | several | - | YP_103054.1 or YP_106156.1 | -
Salmochelin S4 transport secretion periplasm | H+ [periplasm] + Salmochelin-S4 [periplasm] => H+ [cytosol] + Salmochelin-S4 [extracellular space] | several | - | - | -
Sulfate transport via ABC system (periplasm) | ATP [cytosol] + H2O [cytosol] + Sulfate [periplasm] => ADP [cytosol] + H+ [cytosol] + Phosphate [cytosol] + Sulfate [cytosol] | several | 3.6.3.25 | YP_102887.1 and YP_102888.1 and YP_102889.1 and YP_105557.1 | -
Thiosulfate transport via ABC system (periplasm) | ATP [cytosol] + H2O [cytosol] + Thiosulfate [periplasm] => ADP [cytosol] + H+ [cytosol] + Phosphate [cytosol] + Thiosulfate [cytosol] | several | 3.6.3.25 | YP_102887.1 and YP_102888.1 and YP_102889.1 and YP_105557.1 | -
Zinc (Zn+2) transport out via proton antiport (periplasm) | Zinc [cytosol] + H+ [periplasm] => H+ [cytosol] + Zinc [periplasm] | several | - | YP_104413.1 | -
Potassium ABC transporter (periplasm) | ATP [cytosol] + H2O [cytosol] + Potassium [periplasm] => ADP [cytosol] + H+ [cytosol] + Potassium [cytosol] + Phosphate [cytosol] | several | 3.6.3.12 | YP_103472.1 and YP_103473.1 and YP_103474.1 | -
Potassium transport out via proton antiport (periplasm) | Potassium [cytosol] + H+ [periplasm] => H+ [cytosol] + Potassium [periplasm] | several | - | YP_103709.1 or YP_104588.1 or YP_105070.1 or YP_105725.1 or YP_106333.1 | -
Potassium transport in via proton symport (periplasm) | H+ [periplasm] + Potassium [periplasm] => H+ [cytosol] + Potassium [cytosol] | several | - | YP_102991.1 or YP_105915.1 | -
Nickle (Ni+2) transport out via proton antiport (periplasm) | Nickel [cytosol] + H+ [periplasm] => H+ [cytosol] + Nickel [periplasm] | several | - | YP_104413.1 | -
Nickel transport via ABC system (uptake, periplasm) | ATP [cytosol] + H2O [cytosol] + Nickel [periplasm] => ADP [cytosol] + H+ [cytosol] + Nickel [cytosol] + Phosphate [cytosol] | several | 3.6.3.24 | YP_105882.1 | -

Genes: YP_106620.1, YP_102681.1, YP_103681.1, YP_105368.1, YP_104413.1, YP_102290.1, YP_106398.1, YP_105232.1, YP_105607.1, YP_102915.1, YP_102136.1, YP_102340.1, YP_104067.1, YP_105888.1, YP_103391.1, YP_103392.1, YP_105786.1, YP_102543.1, YP_105671.1, YP_103472.1, YP_103473.1, YP_103474.1, YP_102991.1, YP_105915.1, YP_103709.1, YP_104588.1, YP_105070.1, YP_105725.1, YP_106333.1, YP_105882.1, YP_105960.1, YP_102887.1, YP_102888.1, YP_102889.1, YP_105557.1, YP_105850.1, YP_104693.1, YP_103349.1, YP_103054.1, YP_106156.1

Subsystem: Inorganic Ion Transport and Metabolism